One subsystem of AGORA2 Pseudomonas aeruginosa 2 1 26, a genome-scale metabolic model of Pseudomonas aeruginosa 2 1 26, version 2.01: 12 reactions and 18 genes.
Reactions are grouped by the subsystem they have in other AGORA2 strains.

- D-Glutamate ⇌ L-glutamate in the cytoplasm. glutamate racemase (EC 5.1.1.3), encoded by HMPREF1030_RS35085.
- 2-Oxoglutarate + L-alanine ⇌ L-glutamate + Pyruvate in the cytoplasm. L-Alanine Transaminase (EC 2.6.1.2), encoded by HMPREF1030_RS14325 or HMPREF1030_RS16715.
- ATP + L-glutamate + Ammonium → ADP + L-glutamine + H+ + phosphate in the cytoplasm. Glutamine Synthetase (EC 6.3.1.2), encoded by HMPREF1030_RS18795 or HMPREF1030_RS21855 or HMPREF1030_RS33575 or HMPREF1030_RS24640 or HMPREF1030_RS11635.
- L-glutamine + H2O → L-glutamate + Ammonium in the cytoplasm. glutaminase (EC 1.4.1.13, 1.4.7.1, 3.5.1.2, 3.5.1.38, 4.3.3.6, 6.3.4.2, 6.3.5.2, 6.3.5.4, 6.3.5.5), encoded by HMPREF1030_RS21475 or HMPREF1030_RS16930 or HMPREF1030_RS16940.
- L-glutamate + H+ → 4-Aminobutanoate + CO2 in the cytoplasm. Glutamate Decarboxylase (EC 4.1.1.15), no gene assigned.
- 4-Aminobutanoate + 2-Oxoglutarate → L-glutamate + Succinic semialdehyde in the cytoplasm. 4-aminobutyrate transaminase (EC 2.6.1.19), encoded by HMPREF1030_RS24470.
- L-glutamate + H2O + NAD+ → 2-Oxoglutarate + H+ + NADH + Ammonium in the cytoplasm. glutamate dehydrogenase (NAD) (EC 1.4.1.4), encoded by HMPREF1030_RS13135.
- L-glutamate + H2O + NADP+ ⇌ 2-Oxoglutarate + H+ + NADPH + Ammonium in the cytoplasm. glutamate dehydrogenase (NADP) (EC 1.4.1.4), encoded by HMPREF1030_RS35465 or HMPREF1030_RS18375 or HMPREF1030_RS18380 or HMPREF1030_RS08155.
- 2 L-glutamate + NADP+ ⇌ 2-Oxoglutarate + L-glutamine + H+ + NADPH in the cytoplasm. L-Glutamate:NADP+ oxidoreductase (transaminating) (EC 1.4.1.13), encoded by (HMPREF1030_RS18380 or HMPREF1030_RS08155) and HMPREF1030_RS18375.
- 1-Pyrroline-5-carboxylate + 2 H2O + NADP+ ⇌ L-glutamate + H+ + NADPH in the cytoplasm. (S)-1-pyrroline-5-carboxylate:NADP+ oxidoreductase, encoded by HMPREF1030_RS27020.
- 1-Pyrroline-5-carboxylate + 2 H2O + NAD+ → L-glutamate + H+ + NADH in the cytoplasm. 1-pyrroline-5-carboxylate dehydrogenase (EC 1.5.1.12), no gene assigned.
- L-Glutamate 5-semialdehyde + H2O + NAD+ → L-glutamate + 2 H+ + NADH in the cytoplasm. 1-pyrroline-5-carboxylate dehydrogenase (EC 1.5.1.12), encoded by HMPREF1030_RS27020.

Subsystem: Glutamate metabolism